Cell wall organisation > hemicellulose > heteromannan > biosynthesis > galactoglucomannan galactosyltransferase (MUCI10)
Sequoiadendron giganteum, MapMan bin assignment (PLAZA 5.0)

Identifier: 21.2.3.1.3
Parent bin: Cell wall organisation > hemicellulose > heteromannan > biosynthesis

Genes assigned to this bin (2):
- SEGI_02446
- SEGI_05438
